A KEGG organism pathway
Organism: Rhodococcus triatomae (Prokaryotes > Bacteria > Actinomycetota > Rhodococcus)
Projected from a reference pathway through KEGG orthologs, so not all of it need apply to this organism.

## Genes
G4H71_11130: AMP-binding protein [K15868; EC 6.2.1.7]

## Compounds on the reference map, across all species
Cholic acid; Glycocholate; Chenodeoxycholate; Lithocholic acid; Deoxycholic acid; Taurocholate; Chenodeoxycholoyl-CoA; Taurochenodeoxycholate; Glycochenodeoxycholate; Ursodiol; Murideoxycholate; Hyodeoxycholate; Ursocholate; 12-Epideoxycholic acid; alpha-Muricholate; Hyocholate; Vulpecholate; alpha-Phocaecholic acid; beta-Phocaecholate; Bitocholate; Isolithocholate; Isochenodeoxycholate; Isoursodeoxycholate; Allochenodeoxycholate; Avicholate; Haemulcholate; Allodeoxycholate; Ursodeoxycholoyl-CoA; beta-Muricholate; omega-Muricholate; Allocholic acid; 3beta,12alpha-Dihydroxy-5beta-cholanoate; Alloavicholate; Avideoxycholate; Cygnocholate; Lithocholoyl-CoA

Name of this pathway: Secondary bile acid biosynthesis - Rhodococcus triatomae
KEGG pathway rtm00121
Class: Metabolism > Lipid metabolism

The secondary bile acids are derived from the primary bile acids by the enzymatic action of intestinal bacteria through the process of deconjugation and dehydroxylation. The secondary bile acids in humans include deoxycholic acid and lithocholic acid, formed from the 7alpha-dehydroxylation of cholic acid and chenodeoxycholic acid, respectively.
